Protein homeostasis > ubiquitin-proteasome system > ubiquitin-fold protein deconjugation > ubiquitin deconjugation > UBP deubiquitinase activities > deubiquitinase (UBP27)
Phyllostachys edulis, MapMan bin assignment (PLAZA 5.0)

Identifier: 19.2.3.1.1.12
Parent bin: Protein homeostasis > ubiquitin-proteasome system > ubiquitin-fold protein deconjugation > ubiquitin deconjugation > UBP deubiquitinase activities

Genes assigned to this bin (2):
- PH02Gene14551
- PH02Gene36184
